EMBL GEMs Tetrasphaera jenkinsii Ben 74: Membrane Lipid Metabolism
Organism: Tetrasphaera jenkinsii Ben 74
48 reactions and 17 genes.
The model file names no subsystems; reactions are grouped by the subsystem or pathway that their identifiers have in BiGG, VMH, KEGG or MetaCyc, so a group may be only a fragment of its pathway.

- Butanoyl-CoA + FAD <=> Crotonoyl-CoA + FADH2 in the cytosol. Acyl-CoA dehydrogenase (butanoyl-CoA) (EC 1.3.99.3), encoded by WP_048544020.1 or WP_048544417.1 or WP_048545420.1 or WP_048545538.1 or WP_048546695.1 or WP_048546696.1.
- (S)-3-Hydroxybutanoyl-CoA <=> Crotonoyl-CoA + H2O in the cytosol. 3-hydroxyacyl-CoA dehydratase (3-hydroxybutanoyl-CoA) (EC 4.2.1.55), encoded by WP_048544320.1 or WP_048544439.1 or WP_048547869.1.
- FAD + Hexanoyl-CoA (n-C6:0CoA) <=> FADH2 + Trans-Hex-2-enoyl-CoA in the cytosol. Acyl-CoA dehydrogenase (hexanoyl-CoA) (EC 1.3.99.3), encoded by WP_048544020.1 or WP_048544417.1 or WP_048545420.1 or WP_048545538.1 or WP_048546695.1 or WP_048546696.1.
- (S)-3-Hydroxyhexanoyl-CoA <=> H2O + Trans-Hex-2-enoyl-CoA in the cytosol. 3-hydroxyacyl-CoA dehydratase (3-hydroxyhexanoyl-CoA) (EC 4.2.1.74), encoded by WP_048544320.1 or WP_048544439.1 or WP_048547869.1.
- FAD + Octanoyl-CoA (n-C8:0CoA) <=> FADH2 + Trans-Oct-2-enoyl-CoA in the cytosol. Acyl-CoA dehydrogenase (octanoyl-CoA) (EC 1.3.99.3), encoded by WP_048544020.1 or WP_048544417.1 or WP_048545420.1 or WP_048546695.1 or WP_048546696.1.
- (S)-3-Hydroxyoctanoyl-CoA <=> H2O + Trans-Oct-2-enoyl-CoA in the cytosol. 3-hydroxyacyl-CoA dehydratase (3-hydroxyoctanoyl-CoA) (EC 4.2.1.74), encoded by WP_048544320.1 or WP_048544439.1 or WP_048547869.1.
- Dodecanoyl-CoA (n-C12:0CoA) + FAD => Trans-Dodec-2-enoyl-CoA + FADH2 in the cytosol. Acyl-CoA dehydrogenase (dodecanoyl-CoA) (EC 1.3.99.3), encoded by WP_048544020.1 or WP_048544417.1 or WP_048545420.1 or WP_048546695.1 or WP_048546696.1.
- (S)-3-Hydroxydodecanoyl-CoA <=> Trans-Dodec-2-enoyl-CoA + H2O in the cytosol. 3-hydroxyacyl-CoA dehydratase (3-hydroxydodecanoyl-CoA) (EC 4.2.1.74), encoded by WP_048544320.1 or WP_048544439.1 or WP_048547869.1.
- FAD + Tetradecanoyl-CoA (n-C14:0CoA) <=> FADH2 + Trans-Tetradec-2-enoyl-CoA in the cytosol. Acyl-CoA dehydrogenase (tetradecanoyl-CoA) (EC 1.3.99.3), encoded by WP_048544020.1 or WP_048544417.1 or WP_048545420.1 or WP_048546695.1 or WP_048546696.1.
- Tetradecenoyl-CoA (n-C14:1CoA) <=> Trans-Tetradec-2-enoyl-CoA in the cytosol. 3-cis-2-trans-enoyl-CoA isomerase (EC 5.3.3.8), encoded by WP_048544320.1 or WP_048544439.1 or WP_048547869.1.
- (S)-3-Hydroxytetradecanoyl-CoA <=> H2O + Trans-Tetradec-2-enoyl-CoA in the cytosol. 3-hydroxyacyl-CoA dehydratase (3-hydroxytetradecanoyl-CoA) (EC 4.2.1.74), encoded by WP_048544320.1 or WP_048544439.1 or WP_048547869.1.
- FAD + Stearoyl-CoA (n-C18:0CoA) <=> FADH2 + Trans-Octadec-2-enoyl-CoA in the cytosol. Acyl-CoA dehydrogenase (octadecanoyl-CoA), encoded by WP_048544020.1 or WP_048544417.1 or WP_048545420.1 or WP_048546695.1 or WP_048546696.1.
- Octadecenoyl-CoA (n-C18:1CoA) <=> Trans-Octadec-2-enoyl-CoA in the cytosol. 3-cis-2-trans-enoyl-CoA isomerase (EC 5.3.3.8), encoded by WP_048544320.1 or WP_048544439.1 or WP_048547869.1.
- (S)-3-Hydroxyoctadecanoyl-CoA <=> H2O + Trans-Octadec-2-enoyl-CoA in the cytosol. 3-hydroxyacyl-CoA dehydratase (3-hydroxyoctadecanoyl-CoA) (EC 4.2.1.134), encoded by WP_048544320.1 or WP_048544439.1 or WP_048547869.1.
- Hexadecenoyl-CoA (n-C16:1CoA) <=> Trans-Hexadec-2-enoyl-CoA in the cytosol. 3-cis-2-trans-enoyl-CoA isomerase (EC 5.3.3.8), encoded by WP_048544320.1 or WP_048544439.1 or WP_048547869.1.
- FAD + Palmitoyl-CoA (n-C16:0CoA) <=> FADH2 + Trans-Hexadec-2-enoyl-CoA in the cytosol. Acyl-CoA dehydrogenase (hexadecanoyl-CoA) (EC 1.3.99.3), encoded by WP_048544020.1 or WP_048544417.1 or WP_048545420.1 or WP_048546695.1 or WP_048546696.1.
- (S)-3-Hydroxyhexadecanoyl-CoA <=> H2O + Trans-Hexadec-2-enoyl-CoA in the cytosol. 3-hydroxyacyl-CoA dehydratase (3-hydroxyhexadecanoyl-CoA) (EC 4.2.1.74), encoded by WP_048544320.1 or WP_048544439.1 or WP_048547869.1.
- 2 Acetyl-CoA <=> Acetoacetyl-CoA + CoA in the cytosol. Acetyl-CoA C-acetyltransferase (EC 2.3.1.9), encoded by WP_048544437.1 or WP_048545588.1 or WP_048546101.1.
- Acetoacetyl-CoA + H+ + NADH <=> (S)-3-Hydroxybutanoyl-CoA + NAD+ in the cytosol. 3-hydroxyacyl-CoA dehydrogenase (acetoacetyl-CoA) (EC 1.1.1.35), encoded by WP_048544439.1 or WP_048546084.1.
- (S)-3-Hydroxybutanoyl-CoA + NAD+ => Acetoacetyl-CoA + H+ + NADH in the cytosol. 3-hydroxyacyl-CoA dehydrogenase (acetoacetyl-CoA) (EC 1.1.1.35), encoded by WP_048544439.1 or WP_048545542.1.
- Acetoacetyl-CoA + CoA => 2 Acetyl-CoA in the cytosol. 3-ketoacyl-CoA thiolase (EC 2.3.1.9), encoded by WP_048545588.1.
- Acetyl-CoA + Butanoyl-CoA <=> 3-Oxohexanoyl-CoA + CoA in the cytosol. Acetyl-CoA C-acyltransferase (butanoyl-CoA) (r) (EC 2.3.1.9), encoded by WP_048545234.1 or WP_048545588.1.
- 3-Oxohexanoyl-CoA + H+ + NADH <=> (S)-3-Hydroxyhexanoyl-CoA + NAD+ in the cytosol. 3-hydroxyacyl-CoA dehydrogenase (3-oxohexanoyl-CoA) (EC 1.1.1.35), encoded by WP_048544439.1 or WP_048546084.1.
- (S)-3-Hydroxyhexanoyl-CoA + NAD+ => 3-Oxohexanoyl-CoA + H+ + NADH in the cytosol. 3-hydroxyacyl-CoA dehydrogenase (3-oxohexanoyl-CoA) (EC 1.1.1.35), encoded by WP_048544439.1 or WP_048545542.1.
- Acetyl-CoA + Hexanoyl-CoA (n-C6:0CoA) <=> 3-Oxooctanoyl-CoA + CoA in the cytosol. Acetyl-CoA C-acyltransferase (hexanoyl-CoA) (r) (EC 2.3.1.9), encoded by WP_048545234.1 or WP_048545588.1.
- 3-Oxooctanoyl-CoA + H+ + NADH <=> (S)-3-Hydroxyoctanoyl-CoA + NAD+ in the cytosol. 3-hydroxyacyl-CoA dehydrogenase (3-oxooctanoyl-CoA) (EC 1.1.1.35), encoded by WP_048544439.1 or WP_048546084.1.
- (S)-3-Hydroxyoctanoyl-CoA + NAD+ => 3-Oxooctanoyl-CoA + H+ + NADH in the cytosol. 3-hydroxyacyl-CoA dehydrogenase (3-oxooctanoyl-CoA) (EC 1.1.1.35), encoded by WP_048544439.1 or WP_048545542.1.
- Acetyl-CoA + Octanoyl-CoA (n-C8:0CoA) <=> 3-Oxodecanoyl-CoA + CoA in the cytosol. Acetyl-CoA C-acyltransferase (octanoyl-CoA) (r) (EC 2.3.1.9), encoded by WP_048545234.1 or WP_048545588.1.
- 3-Oxodecanoyl-CoA + H+ + NADH <=> (S)-3-Hydroxydecanoyl-CoA + NAD+ in the cytosol. 3-hydroxyacyl-CoA dehydrogenase (3-oxodecanoyl-CoA) (EC 1.1.1.35), encoded by WP_048544439.1 or WP_048546084.1.
- (S)-3-Hydroxydecanoyl-CoA <=> Trans-Dec-2-enoyl-CoA + H2O in the cytosol. 3-hydroxyacyl-CoA dehydratase (3-hydroxydecanoyl-CoA) (EC 4.2.1.74), encoded by WP_048544320.1 or WP_048544439.1 or WP_048547869.1.
- Decanoyl-CoA (n-C10:0CoA) + FAD <=> Trans-Dec-2-enoyl-CoA + FADH2 in the cytosol. Acyl-CoA dehydrogenase (decanoyl-CoA) (EC 1.3.99.3), encoded by WP_048544020.1 or WP_048544417.1 or WP_048545420.1 or WP_048546695.1 or WP_048546696.1.
- (S)-3-Hydroxydecanoyl-CoA + NAD+ => 3-Oxodecanoyl-CoA + H+ + NADH in the cytosol. 3-hydroxyacyl-CoA dehydrogenase (3-oxodecanoyl-CoA) (EC 1.1.1.35), encoded by WP_048544439.1 or WP_048545542.1.
- Acetyl-CoA + Dodecanoyl-CoA (n-C12:0CoA) <=> 3-Oxotetradecanoyl-CoA + CoA in the cytosol. Acetyl-CoA C-acyltransferase (dodecanoyl-CoA) (r) (EC 2.3.1.9), encoded by WP_048545588.1.
- 3-Oxotetradecanoyl-CoA + H+ + NADH <=> (S)-3-Hydroxytetradecanoyl-CoA + NAD+ in the cytosol. 3-hydroxyacyl-CoA dehydrogenase (3-oxotetradecanoyl-CoA) (EC 1.1.1.35), encoded by WP_048544439.1 or WP_048546084.1.
- (S)-3-Hydroxytetradecanoyl-CoA + NAD+ => 3-Oxotetradecanoyl-CoA + H+ + NADH in the cytosol. 3-hydroxyacyl-CoA dehydrogenase (3-oxotetradecanoyl-CoA) (EC 1.1.1.35), encoded by WP_048544439.1 or WP_048545542.1.
- Acetyl-CoA + Tetradecanoyl-CoA (n-C14:0CoA) <=> 3-Oxohexadecanoyl-CoA + CoA in the cytosol. Acetyl-CoA C-acyltransferase (tetradecanoyl-CoA) (r) (EC 2.3.1.9), encoded by WP_048545234.1 or WP_048545588.1.
- 3-Oxohexadecanoyl-CoA + H+ + NADH <=> (S)-3-Hydroxyhexadecanoyl-CoA + NAD+ in the cytosol. 3-hydroxyacyl-CoA dehydrogenase (3-oxohexadecanoyl-CoA) (EC 1.1.1.35), encoded by WP_048544439.1 or WP_048546084.1.
- (S)-3-Hydroxyhexadecanoyl-CoA + NAD+ => 3-Oxohexadecanoyl-CoA + H+ + NADH in the cytosol. 3-hydroxyacyl-CoA dehydrogenase (3-oxohexadecanoyl-CoA) (EC 1.1.1.35), encoded by WP_048544439.1 or WP_048545542.1.
- 3-Oxooctadecanoyl-CoA + CoA <=> Acetyl-CoA + Palmitoyl-CoA (n-C16:0CoA) in the cytosol. Acetyl-CoA acyltransferase (hexadecanoyl-CoA), (r), encoded by WP_048545588.1.
- Acetyl-CoA + ATP + Bicarbonate => ADP + H+ + Malonyl-CoA + Phosphate in the cytosol. Acetyl-CoA carboxylase (EC 6.4.1.2), no gene assigned.
- Acyl carrier protein + Malonyl-CoA <=> CoA + Malonyl-[acyl-carrier protein] in the cytosol. Malonyl-CoA-ACP transacylase (EC 2.3.1.86), encoded by WP_048547921.1.
- Acetyl-ACP + H+ + Malonyl-[acyl-carrier protein] => Acyl carrier protein + Acetoacetyl-ACP + CO2 in the cytosol. Beta-ketoacyl-ACP synthase (EC 2.3.1.86), encoded by WP_048548074.1.
- Acyl carrier protein + Acetyl-CoA <=> Acetyl-ACP + CoA in the cytosol. Acetyl-CoA ACP transacylase (EC 2.3.1.86), no gene assigned.
- 3-Oxododecanoyl-CoA + CoA => Acetyl-CoA + Decanoyl-CoA (n-C10:0CoA) in the cytosol. Acetyl-CoA C-acyltransferase (decanoyl-CoA) (r) (EC 2.3.1.9), encoded by WP_048545588.1.
- 3-Oxododecanoyl-CoA + H+ + NADH <=> (S)-3-Hydroxydodecanoyl-CoA + NAD+ in the cytosol. 3-hydroxyacyl-CoA dehydrogenase (3-oxododecanoyl-CoA) (EC 1.1.1.35), encoded by WP_048544439.1 or WP_048546084.1.
- (S)-3-Hydroxydodecanoyl-CoA + NAD+ => 3-Oxododecanoyl-CoA + H+ + NADH in the cytosol. 3-hydroxyacyl-CoA dehydrogenase (3-oxododecanoyl-CoA) (EC 1.1.1.35), encoded by WP_048544439.1 or WP_048545542.1.
- 3-Oxooctadecanoyl-CoA + H+ + NADH <=> (S)-3-Hydroxyoctadecanoyl-CoA + NAD+ in the cytosol. 3-hydroxyacyl-CoA dehydrogenase (3-oxooctadecanoyl-CoA), peroxisomal (EC 1.1.1.35), encoded by WP_048544439.1 or WP_048546084.1.
- (S)-3-Hydroxyoctadecanoyl-CoA + NAD+ => 3-Oxooctadecanoyl-CoA + H+ + NADH in the cytosol. 3-hydroxyacyl-CoA dehydrogenase (3-oxooctadecanoyl-CoA) (EC 1.1.1.35), encoded by WP_048544439.1.